Organism: Erigeron canadensis
Source: MapMan bin assignment (PLAZA 5.0)

Coat protein I (COPI) coatomer machinery (16):
ECA232G0179, ECA232G3466, ECA234G3376, ECA234G3571, ECA234G4381, ECA236G0010, ECA236G2122, ECA236G2670, ECA236G4911, ECA238G0466, ECA238G4279, ECA246G1695, ECA247G1000, ECA247G1031, ECA247G1876, ECA248G3257

Protein cargo receptor activities (15):
ECA247G1320, ECA232G4771, ECA248G0704, ECA240G1166, ECA238G0131, ECA240G3179, ECA246G2229, ECA232G3493, ECA236G2341, ECA232G0364, ECA248G0303, ECA236G2532, ECA240G2352, ECA236G1818, ECA238G1601

Tethering (15):
ECA232G2446, ECA233G4606, ECA234G0290, ECA248G1772, ECA234G2472, ECA246G5347, ECA240G2428, ECA248G2481, ECA234G4349, ECA234G3070, ECA232G2537, ECA236G2537, ECA247G3145, ECA232G2122, ECA232G1394

MapMan bin: Vesicle trafficking > Golgi-ER retrograde trafficking
Identifier: 22.2
Parent bin: Vesicle trafficking
Child terms with annotated genes: Vesicle trafficking > Golgi-ER retrograde trafficking > Coat protein I (COPI) coatomer machinery (16); Vesicle trafficking > Golgi-ER retrograde trafficking > protein cargo receptor activities (15); Vesicle trafficking > Golgi-ER retrograde trafficking > vesicle tethering (15)
